A KEGG organism pathway
Organism: Yersinia pestis CO92 (biovar Orientalis) (Prokaryotes > Bacteria > Enterobacteria > Yersinia)
Derived from the reference map by orthology, which does not show that the pathway is active here.

[Reaction sequence 1]
(1) 5-Phospho-alpha-D-ribose 1-diphosphate + L-Glutamine => 5-Phosphoribosylamine. 5-Phosphoribosylamine + Diphosphate + L-Glutamate <=> L-Glutamine + 5-Phospho-alpha-D-ribose 1-diphosphate + H2O (R01072, EC 2.4.2.14). Catalysed by amidophosphoribosyltransferase: purF (YPO2772).
(2) 5-Phosphoribosylamine => 5'-Phosphoribosylglycinamide. ATP + 5-Phosphoribosylamine + Glycine <=> ADP + Orthophosphate + 5'-Phosphoribosylglycinamide (R04144, EC 6.3.4.13). Catalysed by phosphoribosylamine---glycine ligase: purD (YPO3729).
(3) 5'-Phosphoribosylglycinamide => 5'-Phosphoribosyl-N-formylglycinamide. 10-Formyltetrahydrofolate + 5'-Phosphoribosylglycinamide <=> Tetrahydrofolate + 5'-Phosphoribosyl-N-formylglycinamide (R04325, EC 2.1.2.2). Catalysed by phosphoribosylglycinamide formyltransferase 1: purN (YPO2829). Alternatively: Formate + ATP + 5'-Phosphoribosylglycinamide <=> ADP + Orthophosphate + 5'-Phosphoribosyl-N-formylglycinamide (R06974, EC 6.3.1.21). Catalysed by phosphoribosylglycinamide formyltransferase 2: purT (YPO1775).
(4) 5'-Phosphoribosyl-N-formylglycinamide => 2-(Formamido)-N1-(5'-phosphoribosyl)acetamidine. ATP + 5'-Phosphoribosyl-N-formylglycinamide + L-Glutamine + H2O <=> ADP + Orthophosphate + 2-(Formamido)-N1-(5'-phosphoribosyl)acetamidine + L-Glutamate (R04463, EC 6.3.5.3). Catalysed by phosphoribosylformylglycinamidine synthase: purI (YPO2921).
(5) 2-(Formamido)-N1-(5'-phosphoribosyl)acetamidine => Aminoimidazole ribotide. ATP + 2-(Formamido)-N1-(5'-phosphoribosyl)acetamidine <=> ADP + Orthophosphate + Aminoimidazole ribotide (R04208, EC 6.3.3.1). Catalysed by phosphoribosylformylglycinamidine cyclo-ligase: purI (YPO2828).
(6) Aminoimidazole ribotide => 5-Carboxyamino-1-(5-phospho-D-ribosyl)imidazole. ATP + Aminoimidazole ribotide + HCO3- <=> ADP + Orthophosphate + 5-Carboxyamino-1-(5-phospho-D-ribosyl)imidazole (R07404, EC 6.3.4.18). Catalysed by 5-(carboxyamino)imidazole ribonucleotide synthase: purK (YPO3077).
(7) 5-Carboxyamino-1-(5-phospho-D-ribosyl)imidazole <=> 1-(5-Phospho-D-ribosyl)-5-amino-4-imidazolecarboxylate (R07405, EC 5.4.99.18). Catalysed by 5-(carboxyamino)imidazole ribonucleotide mutase: purE (YPO3076).
(8) 1-(5-Phospho-D-ribosyl)-5-amino-4-imidazolecarboxylate <=> 1-(5'-Phosphoribosyl)-5-amino-4-(N-succinocarboxamide)-imidazole. ATP + 1-(5-Phospho-D-ribosyl)-5-amino-4-imidazolecarboxylate + L-Aspartate <=> ADP + Orthophosphate + 1-(5'-Phosphoribosyl)-5-amino-4-(N-succinocarboxamide)-imidazole (R04591, EC 6.3.2.6). Catalysed by phosphoribosylaminoimidazole-succinocarboxamide synthase: purC (YPO3059).
(9) 1-(5'-Phosphoribosyl)-5-amino-4-(N-succinocarboxamide)-imidazole <=> 1-(5'-Phosphoribosyl)-5-amino-4-imidazolecarboxamide. 1-(5'-Phosphoribosyl)-5-amino-4-(N-succinocarboxamide)-imidazole <=> Fumarate + 1-(5'-Phosphoribosyl)-5-amino-4-imidazolecarboxamide (R04559, EC 4.3.2.2). Catalysed by adenylosuccinate lyase: purB (YPO1636).
(10) 1-(5'-Phosphoribosyl)-5-amino-4-imidazolecarboxamide => 1-(5'-Phosphoribosyl)-5-formamido-4-imidazolecarboxamide. 10-Formyltetrahydrofolate + 1-(5'-Phosphoribosyl)-5-amino-4-imidazolecarboxamide <=> Tetrahydrofolate + 1-(5'-Phosphoribosyl)-5-formamido-4-imidazolecarboxamide (R04560, EC 2.1.2.3). Catalysed by phosphoribosylaminoimidazolecarboxamide formyltransferase / IMP cyclohydrolase: purH (YPO3728).
(11) 1-(5'-Phosphoribosyl)-5-formamido-4-imidazolecarboxamide <=> IMP. IMP + H2O <=> 1-(5'-Phosphoribosyl)-5-formamido-4-imidazolecarboxamide (R01127, EC 3.5.4.10). Catalysed by phosphoribosylaminoimidazolecarboxamide formyltransferase / IMP cyclohydrolase: purH.

[Reaction sequence 2]
(1) IMP => Xanthosine 5'-phosphate. IMP + NAD+ + H2O <=> Xanthosine 5'-phosphate + NADH + H+ (R01130, EC 1.1.1.205). Catalysed by IMP dehydrogenase: guaB (YPO2871).
(2) Xanthosine 5'-phosphate => GMP. ATP + Xanthosine 5'-phosphate + Ammonia <=> AMP + Diphosphate + GMP (R01230, EC 6.3.5.2). Catalysed by GMP synthase (glutamine-hydrolysing): guaA (YPO2870). Alternatively: ATP + Xanthosine 5'-phosphate + L-Glutamine + H2O <=> AMP + Diphosphate + GMP + L-Glutamate (R01231, EC 6.3.5.2). Catalysed by GMP synthase (glutamine-hydrolysing): guaA.
(3) GMP <=> GDP. ATP + GMP <=> ADP + GDP (R00332, EC 2.7.4.8). Catalysed by guanylate kinase: gmk (YPO0040).
(4) GDP <=> GTP. ATP + GDP <=> ADP + GTP (R00330, EC 2.7.4.6). Catalysed by nucleoside-diphosphate kinase: ndk (YPO2883).

[Reaction sequence 3]
(1) IMP => N6-(1,2-Dicarboxyethyl)-AMP. GTP + IMP + L-Aspartate <=> GDP + Orthophosphate + N6-(1,2-Dicarboxyethyl)-AMP (R01135, EC 6.3.4.4). Catalysed by adenylosuccinate synthase: adeK (YPO0378).
(2) N6-(1,2-Dicarboxyethyl)-AMP => AMP. N6-(1,2-Dicarboxyethyl)-AMP <=> Fumarate + AMP (R01083, EC 4.3.2.2). Catalysed by adenylosuccinate lyase: purB.
(3) AMP <=> ADP. ATP + AMP <=> 2 ADP (R00127, EC 2.7.4.3). Catalysed by adenylate kinase: adk (YPO3118).
(4) ADP <=> ATP. ATP + NDP <=> ADP + Nucleoside triphosphate (R00331, EC 2.7.4.6). Catalysed by nucleoside-diphosphate kinase: ndk.

[Reaction sequence 4]
(1) ADP => dADP. dADP + Thioredoxin disulfide + H2O <=> Thioredoxin + ADP (R02017, EC 1.17.4.1). Catalysed by ribonucleoside-diphosphate reductase alpha chain: dnaF (YPO1214), nrdE (YPO2649); ribonucleoside-diphosphate reductase beta chain: ftsB (YPO1213), nrdF (YPO2648).
(2) dADP <=> dATP. ATP + dADP <=> ADP + dATP (R01137, EC 2.7.4.6). Catalysed by nucleoside-diphosphate kinase: ndk.
(3) New starting compound: GDP => dGDP. dGDP + Thioredoxin disulfide + H2O <=> GDP + Thioredoxin (R02019, EC 1.17.4.1). Catalysed by ribonucleoside-diphosphate reductase alpha chain: dnaF, nrdE; ribonucleoside-diphosphate reductase beta chain: ftsB, nrdF.
(4) dGDP <=> dGTP. ATP + dGDP <=> ADP + dGTP (R01857, EC 2.7.4.6). Catalysed by nucleoside-diphosphate kinase: ndk.
(5) New starting compound: CDP => dCDP. dCDP + Thioredoxin disulfide + H2O <=> Thioredoxin + CDP (R02024, EC 1.17.4.1). Catalysed by ribonucleoside-diphosphate reductase alpha chain: dnaF, nrdE; ribonucleoside-diphosphate reductase beta chain: ftsB, nrdF.
(6) dCDP => dCTP. ATP + dCDP <=> ADP + dCTP (R02326, EC 2.7.4.6). Catalysed by nucleoside-diphosphate kinase: ndk.
(7) New starting compound: UDP => dUDP. dUDP + Thioredoxin disulfide + H2O <=> Thioredoxin + UDP (R02018, EC 1.17.4.1). Catalysed by ribonucleoside-diphosphate reductase alpha chain: dnaF, nrdE; ribonucleoside-diphosphate reductase beta chain: ftsB, nrdF.
(8) dUDP => dUTP. ATP + dUDP <=> ADP + dUTP (R02331, EC 2.7.4.6). Catalysed by nucleoside-diphosphate kinase: ndk.

[Reaction sequence 5 (genes listed for only part of it)]
(1) AMP => IMP. Reaction R00181. No gene is listed for this step.
(2) IMP => Inosine. IMP + H2O <=> Inosine + Orthophosphate (R01126, EC 3.1.3.5, 3.1.3.-). Catalysed by 5'-nucleotidase: nagD (YPO2624); 5'/3'-nucleotidase: surE (YPO3358); GMP/IMP 5'-nucleotidase: YPO0141.
(3) From the substrate of step 1: AMP => Adenosine. AMP + H2O <=> Adenosine + Orthophosphate (R00183, EC 3.1.3.5). Catalysed by 5'-nucleotidase: nagD; 5'/3'-nucleotidase: surE.
(4) Adenosine => Inosine. Adenosine + H2O <=> Inosine + Ammonia (R01560, EC 3.5.4.4). Catalysed by purine-nucleoside/S-methyl-5'-thioadenosine phosphorylase / adenosine deaminase: YPO3276.
(5) Inosine <=> Hypoxanthine. Inosine + Orthophosphate <=> Hypoxanthine + alpha-D-Ribose 1-phosphate (R01863, EC 2.4.2.1). Catalysed by purine-nucleoside phosphorylase: pndA (YPO1171); purine-nucleoside phosphorylase: b4384 (YPO0440); purine-nucleoside/S-methyl-5'-thioadenosine phosphorylase / adenosine deaminase: YPO3276; purine/pyrimidine-nucleoside phosphorylase: YPO3213.
(6) Hypoxanthine => Xanthine. Reaction R01768 or R01769. No gene is listed for this step.
(7) Xanthine => Urate. Reaction R02103 or R02107. No gene is listed for this step.

[Reaction sequence 6 (genes listed for only part of it)]
(1) GMP => Guanosine. GMP + H2O <=> Guanosine + Orthophosphate (R01227, EC 3.1.3.5, 3.1.3.-). Catalysed by 5'-nucleotidase: nagD; 5'/3'-nucleotidase: surE; GMP/IMP 5'-nucleotidase: YPO0141.
(2) Guanosine <=> Guanine. Guanosine + Orthophosphate <=> Guanine + alpha-D-Ribose 1-phosphate (R02147, EC 2.4.2.1). Catalysed by purine-nucleoside phosphorylase: pndA; purine-nucleoside phosphorylase: b4384; purine-nucleoside/S-methyl-5'-thioadenosine phosphorylase / adenosine deaminase: YPO3276; purine/pyrimidine-nucleoside phosphorylase: YPO3213.
(3) Guanine => Xanthine. Reaction R01676. No gene is listed for this step.
(4) Xanthine => Urate. Reaction R02103 or R02107. No gene is listed for this step.

[Further reactions]
- D-Ribose 5-phosphate => 5-Phospho-alpha-D-ribose 1-diphosphate. ATP + D-Ribose 5-phosphate <=> AMP + 5-Phospho-alpha-D-ribose 1-diphosphate (R01049, EC 2.7.6.1). Catalysed by ribose-phosphate pyrophosphokinase: prs (YPO2013).
- 1-(5'-Phosphoribosyl)-5-amino-4-imidazolecarboxamide <=> 5-Amino-4-imidazolecarboxyamide. 1-(5'-Phosphoribosyl)-5-amino-4-imidazolecarboxamide + Diphosphate <=> 5-Amino-4-imidazolecarboxyamide + 5-Phospho-alpha-D-ribose 1-diphosphate (R04378, EC 2.4.2.7). Catalysed by adenine phosphoribosyltransferase: YPO4019, apt (YPO3123).
- AMP => Adenine. AMP + H2O <=> Adenine + D-Ribose 5-phosphate (R00182, EC 3.2.2.4). Catalysed by AMP nucleosidase: amn (YPO2288); pyrimidine/purine-5'-nucleotide nucleosidase: YPO1033.
- Hypoxanthine => IMP. IMP + Diphosphate <=> Hypoxanthine + 5-Phospho-alpha-D-ribose 1-diphosphate (R01132, EC 2.4.2.8). Catalysed by hypoxanthine phosphoribosyltransferase: b0125 (YPO3408).
- Adenine <=> Deoxyadenosine. Deoxyadenosine + Orthophosphate <=> Adenine + 2-Deoxy-D-ribose 1-phosphate (R02557, EC 2.4.2.1). Catalysed by purine-nucleoside phosphorylase: pndA; purine-nucleoside phosphorylase: b4384.
- dAMP <=> dADP. ATP + dAMP <=> ADP + dADP (R01547, EC 2.7.4.3). Catalysed by adenylate kinase: adk.
- dAMP <=> Deoxyadenosine. dAMP + H2O <=> Deoxyadenosine + Orthophosphate (R02088, EC 3.1.3.5, 3.1.3.89). Catalysed by 5'-nucleotidase: nagD; 5'/3'-nucleotidase: surE; 5'-deoxynucleotidase: YPO2559.
- Deoxyinosine <=> Hypoxanthine. Deoxyinosine + Orthophosphate <=> Hypoxanthine + 2-Deoxy-D-ribose 1-phosphate (R02748, EC 2.4.2.1). Catalysed by purine-nucleoside phosphorylase: pndA; purine-nucleoside phosphorylase: b4384.
- AMP <=> Adenine. AMP + Diphosphate <=> Adenine + 5-Phospho-alpha-D-ribose 1-diphosphate (R00190, EC 2.4.2.7). Catalysed by adenine phosphoribosyltransferase: YPO4019, apt.
- Inosine <=> IMP. ATP + Inosine <=> ADP + IMP (R01131, EC 2.7.1.73). Catalysed by inosine kinase: gsk (YPO3095).
- Adenosine <=> Adenine. Adenosine + Orthophosphate <=> Adenine + alpha-D-Ribose 1-phosphate (R01561, EC 2.4.2.1). Catalysed by purine-nucleoside phosphorylase: pndA; purine-nucleoside phosphorylase: b4384; purine-nucleoside/S-methyl-5'-thioadenosine phosphorylase / adenosine deaminase: YPO3276; purine/pyrimidine-nucleoside phosphorylase: YPO3213.
- Xanthine => Xanthosine 5'-phosphate. Xanthosine 5'-phosphate + Diphosphate <=> Xanthine + 5-Phospho-alpha-D-ribose 1-diphosphate (R02142, EC 2.4.2.22, 2.4.2.8). Catalysed by hypoxanthine phosphoribosyltransferase: b0125; xanthine phosphoribosyltransferase: gpp (YPO3225).
- Xanthosine 5'-phosphate => Xanthosine. Xanthosine 5'-phosphate + H2O <=> Xanthosine + Orthophosphate (R02719, EC 3.1.3.5). Catalysed by 5'-nucleotidase: nagD; 5'/3'-nucleotidase: surE.
- Xanthosine <=> Xanthine. Xanthosine + Orthophosphate <=> Xanthine + alpha-D-Ribose 1-phosphate (R02297, EC 2.4.2.1). Catalysed by purine-nucleoside phosphorylase: pndA; purine-nucleoside phosphorylase: b4384; purine/pyrimidine-nucleoside phosphorylase: YPO3213.
- Allantoate => (S)-Ureidoglycine. Allantoate + H2O <=> (S)-Ureidoglycine + Ammonia + CO2 (R02423, EC 3.5.3.9). Catalysed by allantoate deiminase: YPO3249.
- Urea => HCO3- + Ammonia. Urea + 2 H2O <=> HCO3- + 2 Ammonia (R13420, EC 3.5.1.5). Catalysed by urease subunit alpha: ureC (YPO2667); urease subunit beta: ureB (YPO2666); urease subunit gamma: ureA (YPO2665).
- Oxalureate => Oxamate + Carbamoyl phosphate. Carbamoyl phosphate + Oxamate <=> Orthophosphate + Oxalureate (R02937, EC 2.1.3.5). Catalysed by oxamate carbamoyltransferase: YPO3261.
- P1,P4-Bis(5'-adenosyl)tetraphosphate => ADP. P1,P4-Bis(5'-adenosyl)tetraphosphate + H2O <=> 2 ADP (R00125, EC 3.6.1.41). Catalysed by bis(5'-nucleosyl)-tetraphosphatase (symmetrical): apaH (YPO0490).
- ATP => AMP. ATP + H2O <=> AMP + Diphosphate (R00087, EC 3.6.1.9). Catalysed by nucleoside triphosphate diphosphatase: YPO3378.
- ATP => 3',5'-Cyclic AMP. ATP <=> 3',5'-Cyclic AMP + Diphosphate (R00089, EC 4.6.1.1). Catalysed by adenylate cyclase, class 1: cya (YPO3848); adenylate cyclase, class 2: cyaB (YPO1178).
- 3',5'-Cyclic AMP => AMP. 3',5'-Cyclic AMP + H2O <=> AMP (R00191, EC 3.1.4.17, 3.1.4.53). Catalysed by 3',5'-cyclic-nucleotide phosphodiesterase: YPO2696; 3',5'-cyclic-AMP phosphodiesterase: icc (YPO0666).
- ATP => dATP. ATP + Formate <=> dATP + CO2 + H2O (R11634, EC 1.1.98.6). Catalysed by ribonucleoside-triphosphate reductase (formate): nrdD (YPO3454).
- GMP => IMP. IMP + Ammonia + NADP+ <=> GMP + NADPH + H+ (R01134, EC 1.7.1.7). Catalysed by GMP reductase: guaC (YPO3428).
- GMP <=> Guanosine. ATP + Guanosine <=> ADP + GMP (R01228, EC 2.7.1.73). Catalysed by inosine kinase: gsk.
- Guanine => GMP. GMP + Diphosphate <=> Guanine + 5-Phospho-alpha-D-ribose 1-diphosphate (R01229, EC 2.4.2.22, 2.4.2.8). Catalysed by hypoxanthine phosphoribosyltransferase: b0125; xanthine phosphoribosyltransferase: gpp.
- dGTP => dGMP. dGTP + H2O <=> dGMP + Diphosphate (R01855, EC 3.6.1.-). Catalysed by XTP/dITP diphosphohydrolase: YPO0945.
- dGMP <=> Deoxyguanosine. dGMP + H2O <=> Deoxyguanosine + Orthophosphate (R01968, EC 3.1.3.5, 3.1.3.89). Catalysed by 5'-nucleotidase: nagD; 5'/3'-nucleotidase: surE; 5'-deoxynucleotidase: YPO2559.
- dGMP <=> dGDP. ATP + dGMP <=> ADP + dGDP (R02090, EC 2.7.4.8). Catalysed by guanylate kinase: gmk.
- N6-Succino-2-amino-2'-deoxyadenylate => dZMP. N6-Succino-2-amino-2'-deoxyadenylate <=> dZMP + Fumarate (R12851, EC 4.3.2.2). Catalysed by adenylosuccinate lyase: purB.
- dZMP => dZDP. dZMP + ATP <=> dZDP + ADP (R12852, EC 2.7.4.8). Catalysed by guanylate kinase: gmk.
- dZDP => dZTP. dZDP + ATP <=> dZTP + ADP (R12853, EC 2.7.4.6). Catalysed by nucleoside-diphosphate kinase: ndk.
- Deoxyguanosine <=> Guanine. Deoxyguanosine + Orthophosphate <=> Guanine + 2-Deoxy-D-ribose 1-phosphate (R01969, EC 2.4.2.1). Catalysed by purine-nucleoside phosphorylase: pndA; purine-nucleoside phosphorylase: b4384.
- dGTP => Deoxyguanosine. dGTP + H2O <=> Deoxyguanosine + Triphosphate (R01856, EC 3.1.5.1). Catalysed by dGTPase: dgt (YPO3383).
- GTP => GMP. GTP + H2O <=> GMP + Diphosphate (R00426, EC 3.6.1.9). Catalysed by nucleoside triphosphate diphosphatase: YPO3378.
- GTP => Guanosine 3'-diphosphate 5'-triphosphate. ATP + GTP <=> AMP + Guanosine 3'-diphosphate 5'-triphosphate (R00429, EC 2.7.6.5). Catalysed by GTP pyrophosphokinase: relA (YPO3380); GTP diphosphokinase / guanosine-3',5'-bis(diphosphate) 3'-diphosphatase: spoT (YPO0038).
- Guanosine 3'-diphosphate 5'-triphosphate <=> Guanosine 3',5'-bis(diphosphate). Guanosine 3'-diphosphate 5'-triphosphate + H2O <=> Guanosine 3',5'-bis(diphosphate) + Orthophosphate (R03409, EC 3.6.1.11, 3.6.1.40). Catalysed by exopolyphosphatase / guanosine-5'-triphosphate,3'-diphosphate pyrophosphatase: ppx (YPO2837).
- Guanosine 3',5'-bis(diphosphate) <=> GDP. Guanosine 3',5'-bis(diphosphate) + H2O <=> GDP + Diphosphate (R00336, EC 3.1.7.2). Catalysed by GTP diphosphokinase / guanosine-3',5'-bis(diphosphate) 3'-diphosphatase: spoT.
- GTP => 3',5'-Cyclic GMP. GTP <=> 3',5'-Cyclic GMP + Diphosphate (R00434, EC 4.6.1.1). Catalysed by adenylate cyclase, class 1: cya; adenylate cyclase, class 2: cyaB.
- 3',5'-Cyclic GMP => GMP. 3',5'-Cyclic GMP + H2O <=> GMP (R01234, EC 3.1.4.17). Catalysed by 3',5'-cyclic-nucleotide phosphodiesterase: YPO2696.
- GTP => dGTP. GTP + Formate <=> dGTP + CO2 + H2O (R11633, EC 1.1.98.6). Catalysed by ribonucleoside-triphosphate reductase (formate): nrdD.
- ITP => IDP. ITP + H2O <=> IDP + Orthophosphate (R00719, EC 3.6.1.73). Catalysed by inosine/xanthosine triphosphatase: YPO0454.
- IDP <=> ITP. ATP + IDP <=> ADP + ITP (R00722, EC 2.7.4.6). Catalysed by nucleoside-diphosphate kinase: ndk.
- ITP => IMP. ITP + H2O <=> IMP + Diphosphate (R00720, EC 3.6.1.66). Catalysed by XTP/dITP diphosphohydrolase: YPO0945; nucleoside triphosphate diphosphatase: YPO3378.
- ADP-ribose => D-Ribose 5-phosphate. ADP-ribose + H2O <=> AMP + D-Ribose 5-phosphate (R01054, EC 3.6.1.13, 3.6.1.-). Catalysed by ADP-ribose diphosphatase: YPO0664; ADP compounds hydrolase: YPO0144.
- alpha-D-Ribose 1-phosphate <=> D-Ribose 5-phosphate (R01057, EC 5.4.2.2, 5.4.2.7). Catalysed by phosphoglucomutase: pgm (YPO2686); phosphopentomutase: b4383 (YPO0439).
- XTP => Xanthosine 5'-phosphate. XTP + H2O <=> Xanthosine 5'-phosphate + Diphosphate (R02720, EC 3.6.1.66). Catalysed by XTP/dITP diphosphohydrolase: YPO0945.
- dIDP <=> dITP. ATP + dIDP <=> ADP + dITP (R03530, EC 2.7.4.6). Catalysed by nucleoside-diphosphate kinase: ndk.
- dITP => 2'-Deoxyinosine 5'-phosphate. dITP + H2O <=> 2'-Deoxyinosine 5'-phosphate + Diphosphate (R03531, EC 3.6.1.66). Catalysed by XTP/dITP diphosphohydrolase: YPO0945.
- 2',3'-Cyclic AMP => 3'-AMP. 2',3'-Cyclic AMP + H2O <=> 3'-AMP (R03537, EC 3.1.4.16). Catalysed by 2',3'-cyclic-nucleotide 2'-phosphodiesterase / 3'-nucleotidase: cpdB (YPO3530).
- 3'-AMP => Adenosine. 3'-AMP + H2O <=> Adenosine + Orthophosphate (R01562, EC 3.1.3.6). Catalysed by 2',3'-cyclic-nucleotide 2'-phosphodiesterase / 3'-nucleotidase: cpdB; 5'/3'-nucleotidase: surE.
- 2',3'-Cyclic GMP => Guanosine 3'-phosphate. 2',3'-Cyclic GMP + H2O <=> Guanosine 3'-phosphate (R05135, EC 3.1.4.16). Catalysed by 2',3'-cyclic-nucleotide 2'-phosphodiesterase / 3'-nucleotidase: cpdB.
- Guanosine 3'-phosphate => Guanosine. Guanosine 3'-phosphate + H2O <=> Guanosine + Orthophosphate (R02148, EC 3.1.3.6). Catalysed by 2',3'-cyclic-nucleotide 2'-phosphodiesterase / 3'-nucleotidase: cpdB; 5'/3'-nucleotidase: surE.
- Sulfate => Adenylyl sulfate. ATP + Sulfate <=> Diphosphate + Adenylyl sulfate (R00529, EC 2.7.7.4). Catalysed by sulfate adenylyltransferase subunit 1: cysN (YPO3365); sulfate adenylyltransferase subunit 2: cysD (YPO3366).
- Adenylyl sulfate => 3'-Phosphoadenylyl sulfate. ATP + Adenylyl sulfate <=> ADP + 3'-Phosphoadenylyl sulfate (R00509, EC 2.7.1.25). Catalysed by adenylylsulfate kinase: cysC (YPO3364).

[Compounds on the reference map, across all species]
ATP; ADP; CO2; Ammonia; AMP; GDP; Glycine; DNA; GTP; RNA; Glyoxylate; 3'-Phosphoadenylyl sulfate; Adenosine 3',5'-bisphosphate; Sulfate; L-Glutamine; ITP; Urea; IDP; D-Ribose 5-phosphate; 5-Phospho-alpha-D-ribose 1-diphosphate; IMP; dATP; GMP; Adenine; Carbamoyl phosphate; dADP; Oxalate; Adenosine; Adenylyl sulfate; Guanine; Hypoxanthine; dGTP; HCO3-; Inosine; ADP-ribose; Deoxyguanosine; dAMP; dGDP; dGMP; Urate; Xanthine; Guanosine; Allantoate; Deoxyadenosine; 3',5'-Cyclic AMP; (S)-Ureidoglycolate; alpha-D-Ribose 1-phosphate; Xanthosine 5'-phosphate; XTP; Oxalureate; 3',5'-Cyclic GMP; Guanosine 3',5'-bis(diphosphate); P1,P4-Bis(5'-adenosyl)tetraphosphate; P1,P4-Bis(5'-guanosyl) tetraphosphate; dIDP; dITP; 3'-AMP; Oxamate; Xanthosine; (S)-Ureidoglycine; (R)(-)-Allantoin; (S)-Allantoin; 2',3'-Cyclic AMP; N-Formiminoglycine; 5-Phosphoribosylamine; Aminoimidazole ribotide; Adenosine tetraphosphate; Inosine 5'-tetraphosphate; N6-(1,2-Dicarboxyethyl)-AMP; 5'-Phosphoribosylglycinamide; 5-Amino-4-imidazolecarboxyamide; 5'-Phosphoribosyl-N-formylglycinamide; P1,P4-Bis(5'-xanthosyl) tetraphosphate; Guanosine 3'-diphosphate 5'-triphosphate; 2-(Formamido)-N1-(5'-phosphoribosyl)acetamidine; 1-(5'-Phosphoribosyl)-5-amino-4-imidazolecarboxamide; 1-(5'-Phosphoribosyl)-5-formamido-4-imidazolecarboxamide; 1-(5-Phospho-D-ribosyl)-5-amino-4-imidazolecarboxylate; 1-(5'-Phosphoribosyl)-5-amino-4-(N-succinocarboxamide)-imidazole; 5-Aminoimidazole; Deoxyinosine; Urate-3-ribonucleoside; 5-Ureido-4-imidazole carboxylate; 5-Amino-4-imidazole carboxylate; Acetyl adenylate; Guanosine 3'-phosphate; 2',3'-Cyclic GMP; Imidazolone; 2'-Deoxyinosine 5'-phosphate; P1,P3-Bis(5'-adenosyl) triphosphate; 5'-Benzoylphosphoadenosine; 5'-Butyrylphosphoinosine; 5-Hydroxyisourate; 5-Hydroxy-2-oxo-4-ureido-2,5-dihydro-1H-imidazole-5-carboxylate; 5-Carboxyamino-1-(5-phospho-D-ribosyl)imidazole; N6-Succino-2-amino-2'-deoxyadenylate; dZMP; dZDP; dZTP; 8-Hydroxyadenine; 2,8-Dihydroxyadenine

This pathway is Purine metabolism - Yersinia pestis CO92 (biovar Orientalis).
KEGG pathway ype00230
Class: Metabolism > Nucleotide metabolism

[Modules complete in this genome]
- De novo purine biosynthesis, PRPP + glutamine => IMP (M00048)
- Adenine ribonucleotide biosynthesis, IMP => ADP,ATP (M00049)
- Guanine ribonucleotide biosynthesis, IMP => GDP,GTP (M00050)
- Deoxyribonucleotide biosynthesis, ADP/GDP/CDP/UDP => dATP/dGTP/dCTP/dUTP (M00053)
- PRPP biosynthesis, ribose-5P => PRPP (M00005)

[Related pathways]
- Pentose phosphate pathway; Arginine biosynthesis; Alanine, aspartate and glutamate metabolism; Glycine, serine and threonine metabolism; Histidine metabolism; Glyoxylate and dicarboxylate metabolism; Thiamine metabolism; Riboflavin metabolism; Folate biosynthesis
